MapMan bin: RNA biosynthesis > RNA polymerase II-dependent transcription > transcription co-activation > MEDIATOR complex > regulatory kinase module > component MED12
Species: Oryza sativa Japonica Group
Database: MapMan bin assignment (MapMan store resource 541)
Identifier: 15.3.4.4.4.1
Parent bin: RNA biosynthesis > RNA polymerase II-dependent transcription > transcription co-activation > MEDIATOR complex > regulatory kinase module

Genes assigned to this bin (2):
- LOC4344116 (mediator of RNA polymerase II transcription subunit 12)
- LOC4349313 (mediator of RNA polymerase II transcription subunit 12)
